TRNA-queuosine biosynthesis in Bilophila wadsworthia 3_1_6

Class: tRNA modification. Proteins placed by automatic annotation (unreviewed entries).

Member: preQ1 synthase (EC 1.7.1.13). Genes: queF (HMPREF0179_00879, E5Y3W8)
  7-aminomethyl-7-carbaguanine + 2 NADP(+) = 7-cyano-7-carbaguanine + 2 NADPH + 3 H(+) [RHEA:13409]
Member: tRNA-guanosine(34) preQ1 transglycosylase (EC 2.4.2.29). Genes: tgt (HMPREF0179_02091, E5Y7C6)
  7-aminomethyl-7-carbaguanine + guanosine(34) in tRNA = 7-aminomethyl-7-carbaguanosine(34) in tRNA + guanine [RHEA:24104]
Member: S-adenosylmethionine:tRNA ribosyltransferase-isomerase (EC 2.4.99.17). Genes: queA (HMPREF0179_02312, E5Y7Z7)
  7-aminomethyl-7-carbaguanosine(34) in tRNA + S-adenosyl-L-methionine = epoxyqueuosine(34) in tRNA + adenine + L-methionine + 2 H(+) [RHEA:32155]
Member: epoxyqueuosine reductase (EC 1.17.99.6). Genes: queH (HMPREF0179_02207, E5Y7P2)
  epoxyqueuosine(34) in tRNA + AH2 = queuosine(34) in tRNA + A + H2O [RHEA:32159]
